Pathway: Glycerolipid metabolism - Sciurus carolinensis (gray squirrel)
KEGG pathway ncar00561
Organism: Sciurus carolinensis (gray squirrel) (Eukaryotes > Animals > Mammals > Rodents)
Projected from a reference pathway through KEGG orthologs, so not all of it need apply to this organism.
Class: Metabolism > Lipid metabolism

[Triacylglycerol biosynthesis (module M00089, complete in this genome)]
1. sn-Glycerol 3-phosphate => 1-Acyl-sn-glycerol 3-phosphate. sn-Glycerol 3-phosphate + Acyl-CoA <=> 1-Acyl-sn-glycerol 3-phosphate + CoA (R00851, EC 2.3.1.15). Catalysed by glycerol-3-phosphate O-acyltransferase 1/2: Gpat2 (124963230), Gpam (124985389); glycerol-3-phosphate O-acyltransferase 3/4: Gpat4 (124982430), Gpat3 (124994842).
2. 1-Acyl-sn-glycerol 3-phosphate => Phosphatidate. Phosphatidate + CoA <=> 1-Acyl-sn-glycerol 3-phosphate + Acyl-CoA (R02241, EC 2.3.1.51). Catalysed by lysophosphatidate acyltransferase: Agpat2 (124964269), Agpat1 (124988247); lysocardiolipin and lysophospholipid acyltransferase: Lclat1 (124963535); lysophospholipid acyltransferase 1/2: Mboat2 (124963397), Mboat1 (124989677); lysophosphatidic acid acyltransferase / lysophosphatidylinositol acyltransferase: Agpat4 (124989565), Agpat3 (124992457); lysophosphatidiate acyltransferase: Agpat5 (124983194).
3. Phosphatidate => 1,2-Diacyl-sn-glycerol. Phosphatidate + H2O <=> 1,2-Diacyl-sn-glycerol + Orthophosphate (R02239, EC 3.1.3.4). Catalysed by phospholipid phosphatase: Plpp2 (124975377), Plpp3 (124984274), Plpp1 (124987057); phosphatidate phosphatase LPIN: Lpin1 (124963013), Lpin2 (124965194), Lpin3 (124977632); diacylglycerol diphosphate phosphatase / phosphatidate phosphatase: Plpp5 (124983291), Plpp4 (124985178).
4. 1,2-Diacyl-sn-glycerol => Triacylglycerol. Triacylglycerol + CoA <=> 1,2-Diacyl-sn-glycerol + Acyl-CoA (R02251, EC 2.3.1.20). Catalysed by diacylglycerol O-acyltransferase 1: Dgat1 (124979633); diacylglycerol O-acyltransferase 2: Dgat2 (124959932); 2-acylglycerol O-acyltransferase 3: Mogat3 (124970080).

[Acylglycerol degradation (module M00098, complete in this genome)]
1. Triacylglycerol => 1,2-Diacyl-sn-glycerol. Triacylglycerol + H2O <=> 1,2-Diacyl-sn-glycerol + Fatty acid (R02250, EC 3.1.1.3). Catalysed by bile salt-stimulated lipase: Cel (124964780); patatin-like phospholipase domain-containing protein 3: Pnpla3 (124982708); pancreatic triacylglycerol lipase: 124985071, 124985153; pancreatic lipase-related protein 1: Pnliprp1 (124985065); pancreatic lipase-related protein 2: 124985107; gastric triacylglycerol lipase: 124984424; patatin-like phospholipase domain-containing protein 2: Pnpla2 (124960604); hepatic triacylglycerol lipase: Lipc (124970682); endothelial lipase: Lipg (124965649).
2. 1,2-Diacyl-sn-glycerol => 1-Acylglycerol. 1,2-Diacyl-sn-glycerol + H2O <=> 1-Acylglycerol + Fatty acid (R02687, EC 3.1.1.3). Catalysed by bile salt-stimulated lipase: Cel; patatin-like phospholipase domain-containing protein 3: Pnpla3; pancreatic triacylglycerol lipase: 124985071, 124985153; pancreatic lipase-related protein 1: Pnliprp1; pancreatic lipase-related protein 2: 124985107; gastric triacylglycerol lipase: 124984424; patatin-like phospholipase domain-containing protein 2: Pnpla2; hepatic triacylglycerol lipase: Lipc; endothelial lipase: Lipg.
3. 1-Acylglycerol => Glycerol. 1-Acylglycerol + H2O <=> Glycerol + Fatty acid (R01351, EC 3.1.1.23). Catalysed by acylglycerol lipase: Mgll (124971091); abhydrolase domain-containing protein 16A: Abhd16a (124988575).

[Further reactions]
* Glycerol => sn-Glycerol 3-phosphate. ATP + Glycerol <=> ADP + sn-Glycerol 3-phosphate (R00847, EC 2.7.1.30). Catalysed by glycerol kinase: 124964915, Gk2 (124994896).
* 1-Acylglycerol => 1-Acyl-sn-glycerol 3-phosphate. ATP + 1-Acylglycerol <=> ADP + 1-Acyl-sn-glycerol 3-phosphate (R02757, EC 2.7.1.94). Catalysed by acylglycerol kinase: Agk (124990484).
* 1-Acylglycerol => 1,2-Diacyl-sn-glycerol. Acyl-CoA + 1-Acylglycerol <=> CoA + 1,2-Diacyl-sn-glycerol (R03755, EC 2.3.1.22). Catalysed by 2-acylglycerol O-acyltransferase 3: Mogat3; 2-acylglycerol O-acyltransferase 2: Mogat2 (124960312), 124970079; 2-acylglycerol O-acyltransferase 1: Mogat1 (124981243); DGAT1/2-independent enzyme synthesizing storage lipids: Tmem68 (124982722).
* 1,2-Diacyl-sn-glycerol => Phosphatidate. ATP + 1,2-Diacyl-sn-glycerol <=> ADP + Phosphatidate (R02240, EC 2.7.1.107). Catalysed by diacylglycerol kinase (ATP): Dgkz (124958295), Dgkk (124972550), Dgkd (124980607), Dgke (124980768), Dgka (124982033), Dgkh (124984733), Dgkb (124990745), Dgki (124990880), Dgkg (124992678), Dgkq (124994443).
* Digalactosyl-diacylglycerol => 1,2-Diacyl-3-beta-D-galactosyl-sn-glycerol. Digalactosyl-diacylglycerol + H2O <=> 1,2-Diacyl-3-beta-D-galactosyl-sn-glycerol + D-Galactose (R04470, EC 3.2.1.22). Catalysed by alpha-galactosidase: Gla (124972403).
* Triacylglycerol => Fatty acid + 1,2-Diacyl-sn-glycerol. Glycerol + Fatty acid <=> Triacylglycerol (R01350, EC 3.1.1.34). Catalysed by lipoprotein lipase: Lpl (124983295).
* 1-Acylglycerol => 1,2-Diacyl-sn-glycerol. 2,3-Dehydroacyl-CoA + 1-Acylglycerol <=> CoA + 1,2-Diacyl-sn-glycerol (R03756, EC 2.3.1.22). Catalysed by 2-acylglycerol O-acyltransferase 3: Mogat3; 2-acylglycerol O-acyltransferase 2: Mogat2, 124970079; 2-acylglycerol O-acyltransferase 1: Mogat1; DGAT1/2-independent enzyme synthesizing storage lipids: Tmem68.
* Glycerone => Glycerone phosphate. ATP + Glycerone <=> ADP + Glycerone phosphate (R01011, EC 2.7.1.29). Catalysed by triose/dihydroxyacetone kinase / FAD-AMP lyase (cyclizing): Tkfc (124958727).
* Glycerol <=> D-Glyceraldehyde. Glycerol + NAD+ <=> D-Glyceraldehyde + NADH + H+ (R01036, EC 1.1.1.21). Catalysed by aldehyde reductase: 124976563, Akr1b10 (124990686), Akr1b1 (124991153), 124993172.
* D-Glyceraldehyde <=> D-Glycerate. D-Glyceraldehyde + NAD+ + H2O <=> D-Glycerate + NADH + H+ (R01752, EC 1.2.1.3). Catalysed by aldehyde dehydrogenase (NAD+): Aldh1b1 (124964431), Aldh3a2 (124979617), Aldh2 (124990710); aldehyde dehydrogenase family 9 member A1: Aldh9a1 (124962313); aldehyde dehydrogenase family 7 member A1: Aldh7a1 (124986798).
* D-Glycerate => 2-Phospho-D-glycerate. D-Glycerate + ATP <=> 2-Phospho-D-glycerate + ADP (R08572, EC 2.7.1.165). Catalysed by glycerate 2-kinase: Glyctk (124993788).
* Glycerol <=> D-Glyceraldehyde. Glycerol + NADP+ <=> D-Glyceraldehyde + NADPH + H+ (R01041, EC 1.1.1.2, 1.1.1.21). Catalysed by alcohol dehydrogenase (NADP+): Akr1a1 (124967451); aldehyde reductase: 124976563, Akr1b10, Akr1b1, 124993172.

[Modules complete in this genome]
* Acylglycerol degradation (M00098)
* Triacylglycerol biosynthesis (M00089)
